# Vesicle trafficking > endocytic trafficking > ubiquitylated cargo adaptation

Organism: Zostera marina
Source: MapMan bin assignment (PLAZA 5.0)

Vesicle trafficking > endocytic trafficking > ubiquitylated cargo adaptation > ubiquitin adaptor protein (TOL) (13):
- Zosma15g00260
- Zosma406g00020
- Zosma06g12210
- Zosma02g00910
- Zosma02g21950
- Zosma05g04040
- Zosma01g38980
- Zosma05g10750
- Zosma01g19140
- Zosma01g42070
- Zosma02g04590
- Zosma06g02410
- Zosma04g03350

Vesicle trafficking > endocytic trafficking > ubiquitylated cargo adaptation > cargo deubiquitination (7):
- Zosma05g28470
- Zosma04g19070
- Zosma04g22610
- Zosma03g29670
- Zosma06g22940
- Zosma01g27770
- Zosma04g19090

Identifier: 22.4.3
Parent bin: Vesicle trafficking > endocytic trafficking
Child terms with annotated genes: Vesicle trafficking > endocytic trafficking > ubiquitylated cargo adaptation > ubiquitin adaptor protein (TOL) (13); Vesicle trafficking > endocytic trafficking > ubiquitylated cargo adaptation > cargo deubiquitination (7)
